Malonyl-CoA biosynthesis in Polynucleobacter aenigmaticus

Class: Lipid metabolism. Proteins placed by automatic annotation (unreviewed entries).

Sub-pathway: malonyl-CoA from acetyl-CoA
Step 1 of 1: biotin carboxylase (EC 6.3.4.14). Genes: CBI30_09040 (A0A254Q654)
  N(6)-biotinyl-L-lysyl-[protein] + hydrogencarbonate + ATP = N(6)-carboxybiotinyl-L-lysyl-[protein] + ADP + phosphate + H(+) [RHEA:13501]
Step 1 of 1: acetyl-CoA carboxytransferase (EC 2.1.3.15). Genes: accD (CBI30_06285, A0A254Q4C8), accA (CBI30_06485, A0A254Q881)
  N(6)-carboxybiotinyl-L-lysyl-[protein] + acetyl-CoA = N(6)-biotinyl-L-lysyl-[protein] + malonyl-CoA [RHEA:54728]

Not placed at a step:
Member: propionyl-CoA carboxylase (EC 6.4.1.3). Genes: CBI30_07190 (A0A254PY88)
  propanoyl-CoA + hydrogencarbonate + ATP = (S)-methylmalonyl-CoA + ADP + phosphate + H(+) [RHEA:23720]
